One subsystem of AGORA2 Escherichia coli ERR2221227, a genome-scale metabolic model of Escherichia coli ERR2221227, version 2.01: 17 reactions and 26 genes.

- Formate + NAD+ → CO2 + NADH in the cytosol. Formate Dehydrogenase (EC 1.2.1.2), encoded by ERR2221227.contigs.RAST.CDS.3766 or (ERR2221227.contigs.RAST.CDS.3768 or ERR2221227.contigs.RAST.CDS.3769) or ERR2221227.contigs.RAST.CDS.3767 or ERR2221227.contigs.RAST.CDS.4294 or (ERR2221227.contigs.RAST.CDS.1335 or ERR2221227.contigs.RAST.CDS.1334) or ERR2221227.contigs.RAST.CDS.1332 or ERR2221227.contigs.RAST.CDS.1333 or ERR2221227.contigs.RAST.CDS.1337.
- glycolaldehyde + H2O + NAD+ ⇌ glycolate + 2 H+ + NADH in the cytosol. Glycolaldehyde dehydrogenase (EC 1.2.1.21), encoded by ERR2221227.contigs.RAST.CDS.562.
- glycolate + O2 → glyoxylate + Hydrogen peroxide in the cytosol. Glycolate oxidase (EC 1.1.3.15), encoded by unknown gene and ERR2221227.contigs.RAST.CDS.1455.
- 2 glyoxylate + H+ → 2-Hydroxy-3-oxopropanoate + CO2 in the cytosol. glyoxalate carboligase (EC 4.1.1.47), encoded by ERR2221227.contigs.RAST.CDS.2504.
- 3-hydroxypyruvate ⇌ 2-Hydroxy-3-oxopropanoate in the cytosol. hydroxypyruvate isomerase (EC 5.3.1.22), encoded by ERR2221227.contigs.RAST.CDS.2505 or ERR2221227.contigs.RAST.CDS.772.
- 2-Hydroxy-3-oxopropanoate + H+ + NADH → D-glycerate + NAD+ in the cytosol. tartronate semialdehyde reductase irreversible, encoded by ERR2221227.contigs.RAST.CDS.3386 or ERR2221227.contigs.RAST.CDS.2506.
- 2-Hydroxy-3-oxopropanoate + H+ + NADPH ⇌ D-glycerate + NADP+ in the cytosol. tartronate semialdehyde reductase, NADP (EC 1.1.1.60), encoded by ERR2221227.contigs.RAST.CDS.2506 or ERR2221227.contigs.RAST.CDS.3386.
- CoA + H+ + L-malate ⇌ Acetyl-CoA + glyoxylate + H2O in the cytosol. Glyoxylate synthase, reversible (EC 2.3.3.9), encoded by ERR2221227.contigs.RAST.CDS.1176 or ERR2221227.contigs.RAST.CDS.1451.
- glycolate + Ubiquinone-8 → glyoxylate + Ubiquinol-8 in the cytosol. Glycolate oxidase (EC 1.1.3.15), encoded by ERR2221227.contigs.RAST.CDS.1455 and ERR2221227.contigs.RAST.CDS.1454 and ERR2221227.contigs.RAST.CDS.1453.
- glycolate + Menaquinone 8 → glyoxylate + Menaquinol 8 in the cytosol. Glycolate oxidase (EC 1.1.3.15), encoded by ERR2221227.contigs.RAST.CDS.1453 and ERR2221227.contigs.RAST.CDS.1455 and ERR2221227.contigs.RAST.CDS.1454.
- 2-Demethylmenaquinone 8 + glycolate → 2-Demethylmenaquinol 8 + glyoxylate in the cytosol. Glycolate oxidase (EC 1.1.3.15), encoded by ERR2221227.contigs.RAST.CDS.1453 and ERR2221227.contigs.RAST.CDS.1455 and ERR2221227.contigs.RAST.CDS.1454.
- H+ + (S)-lactaldehyde + NADH ⇌ (S)-propane-1,2-diol + NAD+ in the cytosol. lacaldehyde reductase (S-propane-1,2-diol forming) (EC 1.1.1.77), encoded by ERR2221227.contigs.RAST.CDS.703.
- 2-phosphonatoglycolate(3-) + H2O → glycolate + phosphate in the cytosol. Phosphoglycolate Phosphatase (EC 3.1.3.18), encoded by ERR2221227.contigs.RAST.CDS.2161.
- H+ + L-tartrate → CO2 + D-glycerate in the cytosol. (R,R)-tartrate carboxy-lyase (D-glycerate-forming), irreversible, encoded by ERR2221227.contigs.RAST.CDS.4018 and ERR2221227.contigs.RAST.CDS.4018.
- L-tartrate → H2O + Oxaloacetate in the cytosol. L(+)-tartrate dehydratase (EC 4.2.1.32), encoded by ERR2221227.contigs.RAST.CDS.1561 or ERR2221227.contigs.RAST.CDS.1560.
- NAD+ + L-tartrate ⇌ H+ + NADH + Oxaloglycolate in the cytosol. tartrate dehydrogenase (EC 1.1.1.93), encoded by ERR2221227.contigs.RAST.CDS.4018 and ERR2221227.contigs.RAST.CDS.4018.
- NAD+ + meso-Tartrate ⇌ H+ + NADH + Oxaloglycolate in the cytosol. meso-Tartaric acid:NAD+ oxidoreductase (EC 1.1.1.93), encoded by ERR2221227.contigs.RAST.CDS.4018 and ERR2221227.contigs.RAST.CDS.4018.

Subsystem: Glyoxylate and dicarboxylate metabolism